(R,R)-butane-2,3-diol biosynthesis in Candidatus Scalindua japonica

Class: Polyol metabolism. Proteins placed by automatic annotation (unreviewed entries).

Sub-pathway: (R,R)-butane-2,3-diol from pyruvate
Step 2 of 3: acetolactate decarboxylase (EC 4.1.1.5). Genes: SCALIN_C35_0032 (A0A286U373)
  (2S)-2-acetolactate + H(+) = (R)-acetoin + CO2 [RHEA:21580]
